# Pyrimidine metabolism - Bacillus wiedmannii
KEGG pathway bwd00240
Organism: Bacillus wiedmannii (Prokaryotes > Bacteria > Bacilli > Bacillus)
The steps and any description are KEGG's general ones. This genome's genes are matched to them by orthology.
Class: Metabolism > Nucleotide metabolism

## Pyrimidine ribonucleotide biosynthesis, UMP => UDP/UTP,CDP/CTP (module M00052, complete in this genome)
(1) UMP <=> UDP. ATP + UMP <=> ADP + UDP (R00158, EC 2.7.4.22). Catalysed by uridylate kinase: CT694_09595, CT694_20595.
(2) UDP <=> UTP. ATP + UDP <=> ADP + UTP (R00156, EC 2.7.4.6). Catalysed by nucleoside-diphosphate kinase: CT694_08385.
(3) UTP => CTP. ATP + UTP + Ammonia <=> ADP + Orthophosphate + CTP (R00571, EC 6.3.4.2). Catalysed by CTP synthase: CT694_28695. Alternatively: ATP + UTP + L-Glutamine + H2O <=> ADP + Orthophosphate + CTP + L-Glutamate (R00573, EC 6.3.4.2). Catalysed by CTP synthase: CT694_28695.
(4) CTP <=> CDP. ATP + CDP <=> ADP + CTP (R00570, EC 2.7.4.6). Catalysed by nucleoside-diphosphate kinase: CT694_08385.

## De novo pyrimidine biosynthesis, glutamine (+ PRPP) => UMP (module M00051, partly present)
(1) L-Glutamine => Carbamoyl phosphate. 2 ATP + L-Glutamine + HCO3- + H2O <=> 2 ADP + Orthophosphate + L-Glutamate + Carbamoyl phosphate (R00575, EC 6.3.5.5). Catalysed by carbamoyl-phosphate synthase large subunit: CT694_20910; carbamoyl-phosphate synthase small subunit: CT694_20915.
(2) Carbamoyl phosphate => N-Carbamoyl-L-aspartate. Carbamoyl phosphate + L-Aspartate <=> Orthophosphate + N-Carbamoyl-L-aspartate (R01397, EC 2.1.3.2). Catalysed by aspartate carbamoyltransferase catalytic subunit: CT694_20925.
(3) N-Carbamoyl-L-aspartate <=> (S)-Dihydroorotate. (S)-Dihydroorotate + H2O <=> N-Carbamoyl-L-aspartate (R01993, EC 3.5.2.3). Catalysed by dihydroorotase: CT694_20920, CT694_25930.
(4) (S)-Dihydroorotate <=> Orotate. (S)-Dihydroorotate + NAD+ <=> Orotate + H+ + NADH (R01869, EC 1.3.1.14). Catalysed by dihydroorotate dehydrogenase electron transfer subunit: CT694_20905; dihydroorotate dehydrogenase (NAD+) catalytic subunit: CT694_20900.
(5) Orotate + 5-Phospho-alpha-D-ribose 1-diphosphate <=> Orotidine 5'-phosphate. Orotidine 5'-phosphate + Diphosphate <=> Orotate + 5-Phospho-alpha-D-ribose 1-diphosphate (R01870, EC 2.4.2.10). Catalysed by orotate phosphoribosyltransferase: pyrE (CT694_03525), CT694_20890.
(6) Orotidine 5'-phosphate => UMP. Orotidine 5'-phosphate <=> UMP + CO2 (R00965, EC 4.1.1.23). Catalysed by orotidine-5'-phosphate decarboxylase: CT694_20895.

## Pyrimidine deoxyribonucleotide biosynthesis, UDP => dTTP (module M00938, partly present)
(1) UDP => dUDP. dUDP + Thioredoxin disulfide + H2O <=> Thioredoxin + UDP (R02018, EC 1.17.4.1). Catalysed by ribonucleoside-diphosphate reductase beta chain: nrdF (CT694_07265).
(2) dUDP <=> dUTP. ATP + dUDP <=> ADP + dUTP (R02331, EC 2.7.4.6). Catalysed by nucleoside-diphosphate kinase: CT694_08385.
(3) dUTP => dUMP. Reaction R02100. No gene is listed for this step.
(4) dUMP => dTMP. dUMP + 5,10-Methylenetetrahydrofolate <=> Dihydrofolate + dTMP (R02101, EC 2.1.1.45). Catalysed by thymidylate synthase: CT694_11885. Alternatively: 5,10-Methylenetetrahydrofolate + dUMP + NADPH + H+ <=> Tetrahydrofolate + dTMP + NADP+ (R06613, EC 2.1.1.148). Catalysed by thymidylate synthase (FAD): thyX (CT694_19850).
(5) dTMP => dTDP. ATP + dTMP <=> ADP + dTDP (R02094, EC 2.7.4.9). Catalysed by dTMP kinase: CT694_00190.
(6) dTDP <=> dTTP. ATP + dTDP <=> ADP + dTTP (R02093, EC 2.7.4.6). Catalysed by nucleoside-diphosphate kinase: CT694_08385.

## Deoxyribonucleotide biosynthesis, ADP/GDP/CDP/UDP => dATP/dGTP/dCTP/dUTP (module M00053, partly present)
(1) ADP => dADP. dADP + Thioredoxin disulfide + H2O <=> Thioredoxin + ADP (R02017, EC 1.17.4.1). Catalysed by ribonucleoside-diphosphate reductase beta chain: nrdF.
(2) dADP => dATP. ATP + dADP <=> ADP + dATP (R01137, EC 2.7.4.6). Catalysed by nucleoside-diphosphate kinase: CT694_08385.
(3) New starting compound: GDP => dGDP. dGDP + Thioredoxin disulfide + H2O <=> GDP + Thioredoxin (R02019, EC 1.17.4.1). Catalysed by ribonucleoside-diphosphate reductase beta chain: nrdF.
(4) dGDP => dGTP. ATP + dGDP <=> ADP + dGTP (R01857, EC 2.7.4.6). Catalysed by nucleoside-diphosphate kinase: CT694_08385.
(5) New starting compound: CDP => dCDP. dCDP + Thioredoxin disulfide + H2O <=> Thioredoxin + CDP (R02024, EC 1.17.4.1). Catalysed by ribonucleoside-diphosphate reductase beta chain: nrdF.
(6) dCDP <=> dCTP. ATP + dCDP <=> ADP + dCTP (R02326, EC 2.7.4.6). Catalysed by nucleoside-diphosphate kinase: CT694_08385.
(7) New starting compound: UDP => dUDP. Reaction R02018 (nrdF), as in step 1 of module M00938.
(8) dUDP <=> dUTP. Reaction R02331 (CT694_08385), as in step 2 of module M00938.

## Further reactions
- Uracil => UMP. UMP + Diphosphate <=> Uracil + 5-Phospho-alpha-D-ribose 1-diphosphate (R00966, EC 2.4.2.9). Catalysed by uracil phosphoribosyltransferase: CT694_28570; pyrimidine operon attenuation protein / uracil phosphoribosyltransferase: CT694_20935.
- UMP => Uridine. UMP + H2O <=> Uridine + Orthophosphate (R00963, EC 3.1.3.5). Catalysed by 5'-nucleotidase: CT694_22075; 5'-nucleotidase / UDP-sugar diphosphatase: CT694_16595.
- Uridine => UMP. ATP + Uridine <=> ADP + UMP (R00964, EC 2.7.1.48). Catalysed by uridine kinase: CT694_16060, CT694_23525.
- Uridine => UMP. UTP + Uridine <=> UDP + UMP (R00967). Catalysed by uridine kinase: CT694_16060, CT694_23525.
- Uridine => UMP. GTP + Uridine <=> GDP + UMP (R00968, EC 2.7.1.48). Catalysed by uridine kinase: CT694_16060, CT694_23525.
- Uridine => UMP. ITP + Uridine <=> IDP + UMP (R00970). Catalysed by uridine kinase: CT694_16060, CT694_23525.
- Uridine <=> Uracil. Uridine + Orthophosphate <=> Uracil + alpha-D-Ribose 1-phosphate (R01876, EC 2.4.2.2). Catalysed by pyrimidine-nucleoside phosphorylase: deoA (CT694_10180), deoA (CT694_22000).
- Uridine => UMP. dGTP + Uridine <=> dGDP + UMP (R01880). Catalysed by uridine kinase: CT694_16060, CT694_23525.
- Uridine => UMP. dTTP + Uridine <=> dTDP + UMP (R02097). Catalysed by uridine kinase: CT694_16060, CT694_23525.
- Uridine => UMP. dCTP + Uridine <=> dCDP + UMP (R02327). Catalysed by uridine kinase: CT694_16060, CT694_23525.
- Uridine => UMP. dUTP + Uridine <=> dUDP + UMP (R02332). Catalysed by uridine kinase: CT694_16060, CT694_23525.
- dUMP => dUDP. ATP + dUMP <=> ADP + dUDP (R02098, EC 2.7.4.9). Catalysed by dTMP kinase: CT694_00190.
- dUMP => Deoxyuridine. dUMP + H2O <=> Deoxyuridine + Orthophosphate (R02102, EC 3.1.3.5). Catalysed by 5'-nucleotidase: CT694_22075; 5'-nucleotidase / UDP-sugar diphosphatase: CT694_16595.
- Deoxyuridine => dUMP. ATP + Deoxyuridine <=> ADP + dUMP (R02099, EC 2.7.1.21). Catalysed by thymidine kinase: CT694_28655.
- Deoxyuridine <=> Uracil. Deoxyuridine + Orthophosphate <=> Uracil + 2-Deoxy-D-ribose 1-phosphate (R02484, EC 2.4.2.2). Catalysed by pyrimidine-nucleoside phosphorylase: deoA.
- dTMP => Thymidine. dTMP + H2O <=> Thymidine + Orthophosphate (R01569, EC 3.1.3.5). Catalysed by 5'-nucleotidase: CT694_22075; 5'-nucleotidase / UDP-sugar diphosphatase: CT694_16595.
- Thymidine => dTMP. ATP + Thymidine <=> ADP + dTMP (R01567, EC 2.7.1.21). Catalysed by thymidine kinase: CT694_28655.
- Thymidine <=> Thymine + 2-Deoxy-D-ribose 1-phosphate. Thymidine + Orthophosphate <=> Thymine + 2-Deoxy-D-ribose 1-phosphate (R01570, EC 2.4.2.2). Catalysed by pyrimidine-nucleoside phosphorylase: deoA.
- dTTP => dTMP. dTTP + H2O <=> dTMP + Diphosphate (R11323, EC 3.6.1.-). Catalysed by nucleoside triphosphate pyrophosphatase: CT694_23890.
- UTP => UMP. UTP + H2O <=> UMP + Diphosphate (R00662, EC 3.6.1.-). Catalysed by nucleoside triphosphate pyrophosphatase: CT694_23890.
- UTP => dUTP. UTP + Formate <=> dUTP + CO2 + H2O (R11635, EC 1.1.98.6). Catalysed by ribonucleoside-triphosphate reductase (formate): nrdD (CT694_19170), nrdD (CT694_31930).
- CTP => CMP. CTP + H2O <=> CMP + Diphosphate (R00515, EC 3.6.1.-). Catalysed by nucleoside triphosphate pyrophosphatase: CT694_23890.
- Cytosine <=> Cytidine. Cytidine + Orthophosphate <=> Cytosine + alpha-D-Ribose 1-phosphate (R02296, EC 2.4.2.2). Catalysed by pyrimidine-nucleoside phosphorylase: deoA.
- Cytidine => CMP. ATP + Cytidine <=> ADP + CMP (R00513, EC 2.7.1.48). Catalysed by uridine kinase: CT694_16060, CT694_23525.
- CMP => Cytidine. CMP + H2O <=> Cytidine + Orthophosphate (R00511, EC 3.1.3.5). Catalysed by 5'-nucleotidase: CT694_22075; 5'-nucleotidase / UDP-sugar diphosphatase: CT694_16595.
- Cytidine => CMP. UTP + Cytidine <=> UDP + CMP (R00516). Catalysed by uridine kinase: CT694_16060, CT694_23525.
- CMP <=> CDP. ATP + CMP <=> ADP + CDP (R00512, EC 2.7.4.25). Catalysed by CMP/dCMP kinase: CT694_08295.
- dCMP => dUMP. dCMP + H2O <=> dUMP + Ammonia (R01663, EC 3.5.4.12). Catalysed by dCMP deaminase: CT694_23260.
- dCMP => Deoxycytidine. dCMP + H2O <=> Deoxycytidine + Orthophosphate (R01664, EC 3.1.3.5). Catalysed by 5'-nucleotidase: CT694_22075; 5'-nucleotidase / UDP-sugar diphosphatase: CT694_16595.
- Deoxycytidine => dCMP. ATP + Deoxycytidine <=> ADP + dCMP (R01666, EC 2.7.1.74). Catalysed by deoxyadenosine/deoxycytidine kinase: CT694_00100.
- dCMP <=> dCDP. ATP + dCMP <=> ADP + dCDP (R01665, EC 2.7.4.25). Catalysed by CMP/dCMP kinase: CT694_08295.
- 2'-Deoxy-5-hydroxymethylcytidine-5'-diphosphate => 2'-Deoxy-5-hydroxymethylcytidine-5'-triphosphate. 2'-Deoxy-5-hydroxymethylcytidine-5'-diphosphate + ATP <=> 2'-Deoxy-5-hydroxymethylcytidine-5'-triphosphate + ADP (R00139, EC 2.7.4.6). Catalysed by nucleoside-diphosphate kinase: CT694_08385.
- Deoxycytidine => Deoxyuridine. Deoxycytidine + H2O <=> Deoxyuridine + Ammonia (R02485, EC 3.5.4.5). Catalysed by cytidine deaminase: CT694_10185, CT694_15210, CT694_18230, CT694_23130.
- Cytidine => CMP. GTP + Cytidine <=> GDP + CMP (R00517, EC 2.7.1.48). Catalysed by uridine kinase: CT694_16060, CT694_23525.
- Cytidine => CMP. dATP + Cytidine <=> dADP + CMP (R01548). Catalysed by uridine kinase: CT694_16060, CT694_23525.
- Cytidine => Uridine. Cytidine + H2O <=> Uridine + Ammonia (R01878, EC 3.5.4.5). Catalysed by cytidine deaminase: CT694_10185, CT694_15210, CT694_18230, CT694_23130.
- Cytidine => CMP. dGTP + Cytidine <=> dGDP + CMP (R02091). Catalysed by uridine kinase: CT694_16060, CT694_23525.
- Cytidine => CMP. dCTP + Cytidine <=> dCDP + CMP (R02371). Catalysed by uridine kinase: CT694_16060, CT694_23525.
- Cytidine => CMP. dUTP + Cytidine <=> dUDP + CMP (R02372). Catalysed by uridine kinase: CT694_16060, CT694_23525.
- CTP => dCTP. CTP + Formate <=> dCTP + CO2 + H2O (R11636, EC 1.1.98.6). Catalysed by ribonucleoside-triphosphate reductase (formate): nrdD.
- 2',3'-Cyclic UMP => 3'-UMP. 2',3'-Cyclic UMP + H2O <=> 3'-UMP (R03538, EC 3.1.4.16). Catalysed by 2',3'-cyclic-nucleotide 2'-phosphodiesterase / 3'-nucleotidase: CT694_14595, CT694_19600, CT694_22190; 2',3'-cyclic-nucleotide 2'-phosphodiesterase: CT694_20350.
- 3'-UMP => Uridine. 3'-UMP + H2O <=> Uridine + Orthophosphate (R01877, EC 3.1.3.6). Catalysed by 2',3'-cyclic-nucleotide 2'-phosphodiesterase / 3'-nucleotidase: CT694_14595, CT694_19600, CT694_22190.
- 2',3'-Cyclic CMP => 3'-CMP. 2',3'-Cyclic CMP + H2O <=> 3'-CMP (R03929, EC 3.1.4.16). Catalysed by 2',3'-cyclic-nucleotide 2'-phosphodiesterase / 3'-nucleotidase: CT694_14595, CT694_19600, CT694_22190; 2',3'-cyclic-nucleotide 2'-phosphodiesterase: CT694_20350.
- 3'-CMP => Cytidine. 3'-CMP + H2O <=> Cytidine + Orthophosphate (R02370, EC 3.1.3.6). Catalysed by 2',3'-cyclic-nucleotide 2'-phosphodiesterase / 3'-nucleotidase: CT694_14595, CT694_19600, CT694_22190.

## Modules complete in this genome
- Pyrimidine ribonucleotide biosynthesis, UMP => UDP/UTP,CDP/CTP (M00052)
